One subsystem of 16bestgem Fragilariopsis cylindrus, a genome-scale metabolic model of Fragilariopsis cylindrus: 3 reactions and 7 genes.

1. L-2-Aminoadipate:2-oxoglutarate aminotransferase
   L-2-aminoadipate + 2-oxoglutarate <=> L-glutamate + 2-oxoadipate  (cytosol)
   Genes: (FRACYDRAFT_186048) or (FRACYDRAFT_190993)

2. N6-(L-1,3-Dicarboxypropyl)-L-lysine:NADP+ oxidoreductase
   H+ + L-glutamate + (S)-2-amino-6-oxohexanoate + NADPH => L-saccharopine + NADP+ + H2O  (cytosol)
   Genes: (FRACYDRAFT_225230 and FRACYDRAFT_165832 and FRACYDRAFT_172086) or (FRACYDRAFT_264866)

3. Homoisocitrate hydro-lyase
   cis-homoaconitate + H2O => (1R,2S)-homoisocitrate  (cytosol)
   Genes: FRACYDRAFT_223273

Subsystem: L-lysine biosynthesis IV